Organism: Sphingomonas panacis. Proteins placed by automatic annotation (unreviewed entries).

Sub-pathway: heme O from protoheme
Step 1 of 1: heme o synthase (EC 2.5.1.141). Genes: ctaB (AWL63_02980, A0A1B3Z6N4)
  heme b + (2E,6E)-farnesyl diphosphate + H2O = Fe(II)-heme o + diphosphate [RHEA:28070]

Pathway: heme O biosynthesis (porphyrin-containing compound metabolism) in Sphingomonas panacis.
